Menaquinone biosynthesis in Nitrincola tibetensis

Class: Quinol/quinone metabolism. Proteins placed by automatic annotation (unreviewed entries).

Sub-pathway: menaquinol from 1,4-dihydroxy-2-naphthoate
Step 2 of 2: demethylmenaquinone methyltransferase (EC 2.1.1.163); 2-methoxy-6-polyprenyl-1,4-benzoquinol methylase (EC 2.1.1.201). Genes: ubiE (DN062_08585, A0A364NMD8)
  a 2-demethylmenaquinol + S-adenosyl-L-methionine = a menaquinol + S-adenosyl-L-homocysteine + H(+) [RHEA:42640]
  a 2-methoxy-6-(all-trans-polyprenyl)benzene-1,4-diol + S-adenosyl-L-methionine = a 5-methoxy-2-methyl-3-(all-trans-polyprenyl)benzene-1,4-diol + S-adenosyl-L-homocysteine + H(+) [RHEA:28286]

Not placed at a step:
Other members. Genes: DN062_01115 (A0A364NRP3)
